Homologous recombination - Cellulophaga lytica HI1
KEGG pathway clh03440
Organism: Cellulophaga lytica HI1 (Prokaryotes > Bacteria > Bacteroidota > Cellulophaga)
Derived from the reference map by orthology, which does not show that the pathway is active here.
Class: Genetic Information Processing > Replication and repair

Homologous recombination (HR) is essential for the accurate repair of DNA double-strand breaks (DSBs), potentially lethal lesions. HR takes place in the late S-G2 phase of the cell cycle and involves the generation of a single-stranded region of DNA, followed by strand invasion, formation of a Holliday junction, DNA synthesis using the intact strand as a template, branch migration and resolution. It is investigated that RecA/Rad51 family proteins play a central role. The breast cancer susceptibility protein Brca2 and the RecQ helicase BLM (Bloom syndrome mutated) are tumor suppressors that maintain genome integrity, at least in part, through HR.

Genes
* IX49_05845: recombinase RecJ [K07462; EC 3.1.-.-]
* IX49_08495: single-stranded DNA-binding protein [K03111]
* IX49_04955: single-stranded DNA-binding protein [K03111]
* IX49_00975: DNA recombination protein RecF [K03629]
* IX49_05195: DNA recombination protein RecO [K03584]
* IX49_02150: recombinase RecR [K06187]
* IX49_06995: recombinase RecA [K03553]
* IX49_09110: DNA polymerase I [K02335; EC 2.7.7.7]
* IX49_09275: ATP-dependent DNA helicase RuvA [K03550]
* IX49_09220: ATP-dependent DNA helicase RuvB [K03551; EC 5.6.2.4]
* IX49_08945: crossover junction endodeoxyribonuclease RuvC [K01159; EC 3.1.21.10]
* IX49_13895: ATP-dependent DNA helicase [K03655; EC 5.6.2.4]
* IX49_11910: ArsR family transcriptional regulator [K03655; EC 5.6.2.4]
* IX49_08365: DNA polymerase III subunit alpha [K02337; EC 2.7.7.7]
* IX49_16185: DNA polymerase III subunit beta [K02338; EC 2.7.7.7]
* IX49_12925: DNA polymerase III subunit gamma/tau [K02343; EC 2.7.7.7]
* IX49_13980: DNA polymerase III subunit delta [K02340; EC 2.7.7.7]
* IX49_06595: DNA polymerase III subunit delta' [K02341; EC 2.7.7.7]
* IX49_16590: exonuclease [K02342; EC 2.7.7.7]
* IX49_10230: DNA polymerase III subunit epsilon [K02342; EC 2.7.7.7]
* IX49_16130: DNA polymerase III subunit epsilon [K02342; EC 2.7.7.7]
* IX49_02140: DNA polymerase III subunit epsilon [K02342; EC 2.7.7.7]
* IX49_01265: primosomal protein N' [K04066; EC 5.6.2.4]
